Solute transport > carrier-mediated transport > APC superfamily > cation:chloride co-transporter (CCC)
Fragaria vesca, MapMan bin assignment (PLAZA 5.0)

Identifier: 24.2.3.9
Parent bin: Solute transport > carrier-mediated transport > APC superfamily

Genes assigned to this bin (1):
- FvH4_3g09910
